Organism: Daucus carota
Source: MapMan bin assignment (PLAZA 5.0)

Genes assigned to this bin (1):
- DCAR_005449

MapMan bin: Cell cycle organisation > DNA replication > telomere replication > telomerase ribonucleoprotein complex > reverse transcriptase protein component TERT
Identifier: 13.2.5.1.1
Parent bin: Cell cycle organisation > DNA replication > telomere replication > telomerase ribonucleoprotein complex
